DNA replication in Aerococcus viridans

Class: Genetic information processing. Proteins placed by automatic annotation (unreviewed entries).

Member: ribonucleoside-diphosphate reductase (EC 1.17.4.1). Genes: CJ191_04960 (A0A2N6UE12), CJ191_04955 (A0A2N6UE30), CJ191_01460 (A0A2N6UG13), CJ191_01465 (A0A2N6UG71)
  a 2'-deoxyribonucleoside 5'-diphosphate + [thioredoxin]-disulfide + H2O = a ribonucleoside 5'-diphosphate + [thioredoxin]-dithiol [RHEA:23252]
